Organism: Amycolatopsis umgeniensis. Proteins placed by automatic annotation (unreviewed entries).

Sub-pathway: FAD from FMN
Step 1 of 1: FAD synthase (EC 2.7.7.2); riboflavin kinase (EC 2.7.1.26). Genes: HDA45_006633 (A0A841B935)
  FMN + ATP + H(+) = FAD + diphosphate [RHEA:17237]
  riboflavin + ATP = FMN + ADP + H(+) [RHEA:14357]

Pathway: FAD biosynthesis (cofactor biosynthesis) in Amycolatopsis umgeniensis.
